Coenzyme A biosynthesis in Candidatus Syntrophocurvum alkaliphilum

Class: Cofactor biosynthesis. Proteins placed by automatic annotation (unreviewed entries).

Sub-pathway: CoA from (R)-pantothenate
Step 1 of 5: pantothenate kinase (EC 2.7.1.33). Genes: coaX (SYNTR_1907, A0A6I6DMR0)
  (R)-pantothenate + ATP = (R)-4'-phosphopantothenate + ADP + H(+) [RHEA:16373]
Step 3 of 5: phosphopantothenoylcysteine decarboxylase (EC 4.1.1.36); phosphopantothenate--cysteine ligase (CTP) (EC 6.3.2.5). Genes: coaBC (SYNTR_1028, A0A6I6DJQ4)
  N-[(R)-4-phosphopantothenoyl]-L-cysteine + H(+) = (R)-4'-phosphopantetheine + CO2 [RHEA:16793]
  (R)-4'-phosphopantothenate + L-cysteine + CTP = N-[(R)-4-phosphopantothenoyl]-L-cysteine + CMP + diphosphate + H(+) [RHEA:19397]
Step 4 of 5: pantetheine-phosphate adenylyltransferase (EC 2.7.7.3). Genes: coaD (SYNTR_0472, A0A6I6DCN3)
  (R)-4'-phosphopantetheine + ATP + H(+) = 3'-dephospho-CoA + diphosphate [RHEA:19801]
Step 5 of 5: dephospho-CoA kinase (EC 2.7.1.24). Genes: coaE (SYNTR_1584, A0A6I6DGS6)
  3'-dephospho-CoA + ATP = ADP + CoA + H(+) [RHEA:18245]
